Riboflavin metabolism - Flavisolibacter ginsenosidimutans
KEGG pathway fgg00740
Organism: Flavisolibacter ginsenosidimutans (Prokaryotes > Bacteria > Bacteroidota > Flavisolibacter)
Derived from the reference map by orthology, which does not show that the pathway is active here.
Class: Metabolism > Metabolism of cofactors and vitamins

[Riboflavin biosynthesis, plants and bacteria, GTP => riboflavin/FMN/FAD (module M00125, partly present)]
Step 1: GTP => 2,5-Diamino-6-(5-phospho-D-ribosylamino)pyrimidin-4(3H)-one. GTP + 4 H2O <=> Formate + 2,5-Diamino-6-(5-phospho-D-ribosylamino)pyrimidin-4(3H)-one + 2 Orthophosphate (R00425, EC 3.5.4.25). Catalysed by 3,4-dihydroxy 2-butanone 4-phosphate synthase / GTP cyclohydrolase II: FSB75_07460.
Step 2: 2,5-Diamino-6-(5-phospho-D-ribosylamino)pyrimidin-4(3H)-one => 5-Amino-6-(5'-phosphoribosylamino)uracil. 2,5-Diamino-6-(5-phospho-D-ribosylamino)pyrimidin-4(3H)-one + H2O <=> 5-Amino-6-(5'-phosphoribosylamino)uracil + Ammonia (R03459, EC 3.5.4.26). Catalysed by diaminohydroxyphosphoribosylaminopyrimidine deaminase / 5-amino-6-(5-phosphoribosylamino)uracil reductase: ribD (FSB75_00880).
Step 3: 5-Amino-6-(5'-phosphoribosylamino)uracil => 5-Amino-6-(5'-phospho-D-ribitylamino)uracil. 5-Amino-6-(5'-phospho-D-ribitylamino)uracil + NADP+ <=> 5-Amino-6-(5'-phosphoribosylamino)uracil + NADPH + H+ (R03458, EC 1.1.1.193). Catalysed by diaminohydroxyphosphoribosylaminopyrimidine deaminase / 5-amino-6-(5-phosphoribosylamino)uracil reductase: ribD.
Step 4: 5-Amino-6-(5'-phospho-D-ribitylamino)uracil => 5-Amino-6-(1-D-ribitylamino)uracil. Reaction R07280. No gene is listed for this step.
Step 5: New starting compound: D-Ribulose 5-phosphate => L-3,4-Dihydroxybutan-2-one 4-phosphate. D-Ribulose 5-phosphate <=> L-3,4-Dihydroxybutan-2-one 4-phosphate + Formate (R07281, EC 4.1.99.12). Catalysed by 3,4-dihydroxy 2-butanone 4-phosphate synthase / GTP cyclohydrolase II: FSB75_07460.
Step 6: 5-Amino-6-(1-D-ribitylamino)uracil + L-3,4-Dihydroxybutan-2-one 4-phosphate => 6,7-Dimethyl-8-(D-ribityl)lumazine. 5-Amino-6-(1-D-ribitylamino)uracil + L-3,4-Dihydroxybutan-2-one 4-phosphate <=> 6,7-Dimethyl-8-(D-ribityl)lumazine + 2 H2O + Orthophosphate (R04457, EC 2.5.1.78). Catalysed by 6,7-dimethyl-8-ribityllumazine synthase: FSB75_03240.
Step 7: 6,7-Dimethyl-8-(D-ribityl)lumazine => Riboflavin. 2 6,7-Dimethyl-8-(D-ribityl)lumazine <=> Riboflavin + 5-Amino-6-(1-D-ribitylamino)uracil (R00066, EC 2.5.1.9). Catalysed by riboflavin synthase: FSB75_21215.
Step 8: Riboflavin => FMN. ATP + Riboflavin <=> ADP + FMN (R00549, EC 2.7.1.26). Catalysed by riboflavin kinase / FMN adenylyltransferase: FSB75_06735.
Step 9: FMN => FAD. ATP + FMN <=> Diphosphate + FAD (R00161, EC 2.7.7.2). Catalysed by riboflavin kinase / FMN adenylyltransferase: FSB75_06735.

[Further reactions]
Dimethylallyl phosphate + Reduced FMN => Prenylated FMNH2. Dimethylallyl phosphate + Reduced FMN <=> Prenylated FMNH2 + Orthophosphate (R11225, EC 2.5.1.129). Catalysed by flavin prenyltransferase: FSB75_06155.
Dimethylallyl diphosphate => Dimethylallyl phosphate. Dimethylallyl diphosphate + H2O <=> Dimethylallyl phosphate + Orthophosphate (R12896, EC 3.6.1.-). Catalysed by ADP-ribose diphosphatase: FSB75_03460.
